Protein biosynthesis > ribosome biogenesis > large ribosomal subunit (LSU) > LSU proteome > component RPL21
Triticum aestivum, MapMan bin assignment (PLAZA 5.0)

Identifier: 17.1.2.1.21
Parent bin: Protein biosynthesis > ribosome biogenesis > large ribosomal subunit (LSU) > LSU proteome

Genes assigned to this bin (6):
- LOC100682485 (60S ribosomal protein L21-2)
- LOC123044938 (60S ribosomal protein L21-1)
- LOC123098986 (60S ribosomal protein L21-2)
- LOC123120178 (60S ribosomal protein L21-1)
- LOC123180979 (60S ribosomal protein L21-1)
- LOC542913 (60S ribosomal protein L21-2)
